EMBL GEMs Methylibium petroleiphilum PM1: Valine, leucine and isoleucine degradation
Organism: Methylibium petroleiphilum PM1
5 reactions and 5 genes.
The model file names no subsystems; reactions are grouped by the subsystem or pathway that their identifiers have in BiGG, VMH, KEGG or MetaCyc, so a group may be only a fragment of its pathway.

reaction | equation | compartment | EC | gene rule | PMID
ECOAH12: 3-hydroxyacyl-CoA dehydratase (3-hydroxyisobutyryl-CoA) (mitochondria) | H2O + 2-Methylprop-2-enoyl-CoA => (S)-3-Hydroxyisobutyryl-CoA | cytosol | 4.2.1.17 | - | -
ECOAH9ir: 2 Methylprop 2 enoyl CoA  2 Methylbut 2 enoyl CoA | H2O + Trans-2-Methylbut-2-enoyl-CoA <=> (S)-3-Hydroxy-2-methylbutyryl-CoA | cytosol | 4.2.1.17 | WP_011828698.1 or WP_083767981.1 | -
HACD9: 3 hydroxyacyl CoA dehydrogenase  2 Methylacetoacetyl CoA | NAD+ + (S)-3-Hydroxy-2-methylbutyryl-CoA <=> H+ + NADH + 2-Methyl-3-acetoacetyl-CoA | cytosol | 1.1.1.35 | WP_011828017.1 | -
MACCOAT: 2-Methylacetyl-CoA thiolase | CoA + 2-Methyl-3-acetoacetyl-CoA => Acetyl-CoA + Propanoyl-CoA | cytosol | 2.3.1.9 | WP_011828016.1 or WP_011829464.1 | -
OIVD3: 2-oxoisovalerate dehydrogenase (acylating; 3-methyl-2-oxopentanoate) | (S)-3-Methyl-2-oxopentanoate + CoA + NAD+ => CO2 + NADH + 2-Methylbutanoyl-CoA | cytosol | 1.2.1.25 | - | -